MapMan bin: Coenzyme metabolism > molybdenum cofactor biosynthesis > molybdopterin biosynthesis > molybdopterin synthase complex
Species: Coffea canephora
Database: MapMan bin assignment (PLAZA 5.0)
Identifier: 7.1.2.2
Parent bin: Coenzyme metabolism > molybdenum cofactor biosynthesis > molybdopterin biosynthesis
Child terms with annotated genes: Coenzyme metabolism > molybdenum cofactor biosynthesis > molybdopterin biosynthesis > molybdopterin synthase complex > catalytic component CNX6 (1)

Coenzyme metabolism > molybdenum cofactor biosynthesis > molybdopterin biosynthesis > molybdopterin synthase complex > catalytic component CNX6 (1):
Cc01_g07360
